Pathway: Aminoacyl-tRNA biosynthesis - Parabacteroides faecis
KEGG pathway pfai00970
Organism: Parabacteroides faecis (Prokaryotes > Bacteria > Bacteroidota > Parabacteroides)
Projected from a reference pathway through KEGG orthologs, so not all of it need apply to this organism.
Class: Genetic Information Processing > Translation

[Reactions]
L-Tyrosine => L-Tyrosyl-tRNA(Tyr). ATP + L-Tyrosine + tRNA(Tyr) <=> AMP + Diphosphate + L-Tyrosyl-tRNA(Tyr) (R02918, EC 6.1.1.1). Catalysed by tyrosyl-tRNA synthetase: tyrS (NXY11_21655).
L-Alanine => L-Alanyl-tRNA. ATP + L-Alanine + tRNA(Ala) <=> AMP + Diphosphate + L-Alanyl-tRNA (R03038, EC 6.1.1.7). Catalysed by alanyl-tRNA synthetase: alaS (NXY11_24620).
L-Arginine => L-Arginyl-tRNA(Arg). ATP + L-Arginine + tRNA(Arg) <=> AMP + Diphosphate + L-Arginyl-tRNA(Arg) (R03646, EC 6.1.1.19). Catalysed by arginyl-tRNA synthetase: argS (NXY11_17335).
L-Asparagine => L-Asparaginyl-tRNA(Asn). ATP + L-Asparagine + tRNA(Asn) <=> AMP + Diphosphate + L-Asparaginyl-tRNA(Asn) (R03648, EC 6.1.1.22). Catalysed by asparaginyl-tRNA synthetase: asnS (NXY11_16640).
L-Cysteine => L-Cysteinyl-tRNA(Cys). ATP + L-Cysteine + tRNA(Cys) <=> AMP + Diphosphate + L-Cysteinyl-tRNA(Cys) (R03650, EC 6.1.1.16). Catalysed by cysteinyl-tRNA synthetase: cysS (NXY11_20395).
L-Glutamine => Glutaminyl-tRNA. ATP + L-Glutamine + tRNA(Gln) <=> AMP + Diphosphate + Glutaminyl-tRNA (R03652, EC 6.1.1.18). Catalysed by glutaminyl-tRNA synthetase: NXY11_04970.
Glycine => Glycyl-tRNA(Gly). ATP + Glycine + tRNA(Gly) <=> AMP + Diphosphate + Glycyl-tRNA(Gly) (R03654, EC 6.1.1.14). Catalysed by glycyl-tRNA synthetase: NXY11_22345.
L-Histidine => L-Histidyl-tRNA(His). ATP + L-Histidine + tRNA(His) <=> AMP + Diphosphate + L-Histidyl-tRNA(His) (R03655, EC 6.1.1.21). Catalysed by histidyl-tRNA synthetase: hisS (NXY11_15940).
L-Isoleucine => L-Isoleucyl-tRNA(Ile). ATP + L-Isoleucine + tRNA(Ile) <=> AMP + Diphosphate + L-Isoleucyl-tRNA(Ile) (R03656, EC 6.1.1.5). Catalysed by isoleucyl-tRNA synthetase: ileS (NXY11_14720).
L-Leucine => L-Leucyl-tRNA. ATP + L-Leucine + tRNA(Leu) <=> AMP + Diphosphate + L-Leucyl-tRNA (R03657, EC 6.1.1.4). Catalysed by leucyl-tRNA synthetase: leuS (NXY11_21375).
L-Lysine => L-Lysyl-tRNA. ATP + L-Lysine + tRNA(Lys) <=> AMP + Diphosphate + L-Lysyl-tRNA (R03658, EC 6.1.1.6). Catalysed by lysyl-tRNA synthetase, class II: lysS (NXY11_02530).
L-Methionine => L-Methionyl-tRNA. ATP + L-Methionine + tRNA(Met) <=> AMP + Diphosphate + L-Methionyl-tRNA (R03659, EC 6.1.1.10). Catalysed by methionyl-tRNA synthetase: metG (NXY11_20095).
L-Methionyl-tRNA + 10-Formyltetrahydrofolate <=> Tetrahydrofolate + N-Formylmethionyl-tRNA (R03940, EC 2.1.2.9). Catalysed by methionyl-tRNA formyltransferase: fmt (NXY11_07600).
L-Phenylalanine => L-Phenylalanyl-tRNA(Phe). ATP + L-Phenylalanine + tRNA(Phe) <=> AMP + Diphosphate + L-Phenylalanyl-tRNA(Phe) (R03660, EC 6.1.1.20). Catalysed by phenylalanyl-tRNA synthetase alpha chain: pheS (NXY11_04040); phenylalanyl-tRNA synthetase beta chain: pheT (NXY11_12145).
L-Proline => L-Prolyl-tRNA(Pro). ATP + L-Proline + tRNA(Pro) <=> AMP + Diphosphate + L-Prolyl-tRNA(Pro) (R03661, EC 6.1.1.15). Catalysed by prolyl-tRNA synthetase: proS (NXY11_10075).
L-Serine => L-Seryl-tRNA(Ser). ATP + L-Serine + tRNA(Ser) <=> AMP + Diphosphate + L-Seryl-tRNA(Ser) (R03662, EC 6.1.1.11). Catalysed by seryl-tRNA synthetase: serS (NXY11_02675).
L-Threonine => L-Threonyl-tRNA(Thr). ATP + L-Threonine + tRNA(Thr) <=> AMP + Diphosphate + L-Threonyl-tRNA(Thr) (R03663, EC 6.1.1.3). Catalysed by threonyl-tRNA synthetase: thrS (NXY11_06730).
L-Tryptophan => L-Tryptophanyl-tRNA(Trp). ATP + L-Tryptophan + tRNA(Trp) <=> AMP + Diphosphate + L-Tryptophanyl-tRNA(Trp) (R03664, EC 6.1.1.2). Catalysed by tryptophanyl-tRNA synthetase: trpS (NXY11_18375).
L-Valine => L-Valyl-tRNA(Val). ATP + L-Valine + tRNA(Val) <=> AMP + Diphosphate + L-Valyl-tRNA(Val) (R03665, EC 6.1.1.9). Catalysed by valyl-tRNA synthetase: NXY11_15860.
L-Aspartate => L-Aspartyl-tRNA(Asp). tRNA(Asp) + L-Aspartate + ATP <=> L-Aspartyl-tRNA(Asp) + Diphosphate + AMP (R05577, EC 6.1.1.12). Catalysed by aspartyl-tRNA synthetase: aspS (NXY11_04860).
L-Glutamate => L-Glutamyl-tRNA(Glu). tRNA(Glu) + L-Glutamate + ATP <=> L-Glutamyl-tRNA(Glu) + Diphosphate + AMP (R05578, EC 6.1.1.17). Catalysed by glutamyl-tRNA synthetase: gltX (NXY11_26570).
L-Serine => L-Seryl-tRNA(Sec). ATP + L-Serine + tRNA(Sec) <=> AMP + Diphosphate + L-Seryl-tRNA(Sec) (R08218, EC 6.1.1.11). Catalysed by seryl-tRNA synthetase: serS.

[Other genes on the map]
NXY11_14885: tRNA-Asp [K14221]
NXY11_06085: tRNA-Leu [K14228]
NXY11_04135: tRNA-Lys [K14229]
NXY11_00370: tRNA-Pro [K14232]
NXY11_06600: tRNA-Ser [K14233]
NXY11_15835: tRNA-Thr [K14234]
